Adenosylcobalamin biosynthesis in Amycolatopsis thermoflava

Class: Cofactor biosynthesis. Proteins placed by automatic annotation (unreviewed entries).

Sub-pathway: cob(II)yrinate a,c-diamide from precorrin-2 (aerobic route)
Step 9 of 10: hydrogenobyrinic acid a,c-diamide synthase (glutamine-hydrolyzing) (EC 6.3.5.9). Genes: cobB (EDD35_4912, A0A3N2H0S3)
  hydrogenobyrinate + 2 L-glutamine + 2 ATP + 2 H2O = hydrogenobyrinate a,c-diamide + 2 L-glutamate + 2 ADP + 2 phosphate + 2 H(+) [RHEA:12544]

Sub-pathway: cob(II)yrinate a,c-diamide from sirohydrochlorin (anaerobic route)
Step 6 of 10: cobalt-precorrin-5B (C(1))-methyltransferase (EC 2.1.1.195). Genes: cbiD (EDD35_4907, A0A3N2H0Z5)
  Co-precorrin-5B + S-adenosyl-L-methionine = Co-precorrin-6A + S-adenosyl-L-homocysteine [RHEA:26285]

Sub-pathway: adenosylcobalamin from cob(II)yrinate a,c-diamide
Step 2 of 7: corrinoid adenosyltransferase (EC 2.5.1.17). Genes: EDD35_2069 (A0A3N2GUE3)
  2 cob(II)yrinate a,c diamide + reduced [electron-transfer flavoprotein] + 2 ATP = 2 adenosylcob(III)yrinate a,c-diamide + 2 triphosphate + oxidized [electron-transfer flavoprotein] + 3 H(+) [RHEA:11528]
  2 cob(II)alamin + reduced [electron-transfer flavoprotein] + 2 ATP = 2 adenosylcob(III)alamin + 2 triphosphate + oxidized [electron-transfer flavoprotein] + 3 H(+) [RHEA:28671]
Step 5 of 7: adenosylcobinamide-phosphate guanylyltransferase (EC 2.7.7.62); adenosylcobinamide kinase (EC 2.7.1.156). Genes: EDD35_4918 (A0A3N2H0T6)
  adenosylcob(III)inamide phosphate + GTP + H(+) = adenosylcob(III)inamide-GDP + diphosphate [RHEA:22712]
  adenosylcob(III)inamide + GTP = adenosylcob(III)inamide phosphate + GDP + H(+) [RHEA:15765]
  adenosylcob(III)inamide + ATP = adenosylcob(III)inamide phosphate + ADP + H(+) [RHEA:15769]
Step 7 of 7: adenosylcobinamide-GDP ribazoletransferase (EC 2.7.8.26). Genes: cobS (EDD35_4916, A0A3N2H0S9)
  alpha-ribazole + adenosylcob(III)inamide-GDP = adenosylcob(III)alamin + GMP + H(+) [RHEA:16049]
  alpha-ribazole 5'-phosphate + adenosylcob(III)inamide-GDP = adenosylcob(III)alamin 5'-phosphate + GMP + H(+) [RHEA:23560]

Not placed at a step:
Other members. Genes: cobD (EDD35_2339, A0A3N2GTU8), EDD35_4903 (A0A3N2H0R0), EDD35_4902 (A0A3N2H0R5), EDD35_4908 (A0A3N2H0R8), EDD35_4906 (A0A3N2H0S1), EDD35_4909 (A0A3N2H288), cobD (EDD35_4919, A0A3N2H295), cobQ (EDD35_4920, A0A3N2H2C1)
